Phytohormone action > jasmonic acid
Setaria italica, MapMan bin assignment (PLAZA 5.0)

Identifier: 11.7
Parent bin: Phytohormone action
Child terms with annotated genes: Phytohormone action > jasmonic acid > biosynthesis (15); Phytohormone action > jasmonic acid > perception and signal transduction (6); Phytohormone action > jasmonic acid > conjugation and degradation (12)

Phytohormone action > jasmonic acid > biosynthesis (15):
- Seita.1G033100
- Seita.1G033200
- Seita.1G050700
- Seita.2G178400
- Seita.4G002200
- Seita.4G065000
- Seita.4G215400
- Seita.6G173700
- Seita.6G205300
- Seita.7G113700
- Seita.7G195600
- Seita.9G357200
- Seita.9G483700
- Seita.9G518800
- Seita.9G552000

Phytohormone action > jasmonic acid > perception and signal transduction (6):
- Seita.9G252500
- Seita.9G371000
- Seita.3G222800
- Seita.9G457300
- Seita.2G388400
- Seita.5G385200

Phytohormone action > jasmonic acid > conjugation and degradation (12):
Seita.3G128200, Seita.3G224200, Seita.3G299800, Seita.5G018300, Seita.5G018600, Seita.5G018800, Seita.5G230500, Seita.5G388600, Seita.7G323700, Seita.8G033000, Seita.8G120900, Seita.8G143500
